Organism: Cucumis sativus L.
Source: MapMan bin assignment (PLAZA 5.0)

Superoxide dismutase activities (8):
CsaV3_1G004740, CsaV3_1G039270, CsaV3_1G039510, CsaV3_2G004490, CsaV3_3G003410, CsaV3_4G004420, CsaV3_4G013220, CsaV3_6G014400

Catalase (3):
CsaV3_4G037250, CsaV3_6G031490, CsaV3_4G037260

Glutathione peroxidase (6):
CsaV3_6G036890, CsaV3_7G028610, CsaV3_4G036450, CsaV3_5G002890, CsaV3_4G003180, CsaV3_5G002900

MapMan bin: Redox homeostasis > enzymatic reactive oxygen scavenging
Identifier: 10.2
Parent bin: Redox homeostasis
Child terms with annotated genes: Redox homeostasis > enzymatic reactive oxygen scavenging > superoxide dismutase activities (8); Redox homeostasis > enzymatic reactive oxygen scavenging > catalase (3); Redox homeostasis > enzymatic reactive oxygen scavenging > glutathione peroxidase (6)
